# Cytoskeleton organisation > microfilament network > myosin microfilament-based motor protein activities > class XI myosin motor protein

Organism: Arabidopsis thaliana
Source: MapMan bin assignment (MapMan store resource 532)

Genes assigned to this bin (13):
MYA1, MYA2, XI-I, XIA, XIB, XIC, XID, XIE, XIF, XIG, XIH, XIJ, XIK

Identifier: 20.2.4.1
Parent bin: Cytoskeleton organisation > microfilament network > myosin microfilament-based motor protein activities
